Organism: Danio rerio

Receptors in cell-cell communication lists:
1. cd226: listed by CellChatDB; NECTIN signalling; cell-cell contact; KEGG: mmu04514; PVR signalling
2. pvrl2l: listed by CellChatDB; NECTIN signalling; cell-cell contact; KEGG: mmu04514; PVR signalling; TIGIT signalling; PMID 1313846, 24987108
3. [this ligand]: listed by CellChatDB; NECTIN signalling; cell-cell contact; KEGG: mmu04514; PVR signalling; TIGIT signalling; PMID 1313846, 24987108
4. si:ch211-141e20.2: listed by CellChatDB; NECTIN signalling; cell-cell contact; KEGG: mmu04514; PVR signalling; TIGIT signalling; PMID 24987108
5. si:ch211-214p13.3: listed by CellChatDB; NECTIN signalling; cell-cell contact; KEGG: mmu04514; PVR signalling; TIGIT signalling; PMID 24987108
6. si:ch211-222f23.6: listed by CellChatDB; NECTIN signalling; cell-cell contact; KEGG: mmu04514; PVR signalling; TIGIT signalling; PMID 24987108
7. si:ch73-22o12.1: listed by CellChatDB; NECTIN signalling; cell-cell contact; KEGG: mmu04514; PVR signalling; TIGIT signalling; PMID 1313846, 24987108
8. zgc:113337: listed by CellChatDB; NECTIN signalling; cell-cell contact; KEGG: mmu04514; PVR signalling; TIGIT signalling; PMID 1313846, 24987108
9. zgc:172122: listed by CellChatDB; NECTIN signalling; cell-cell contact; KEGG: mmu04514; PVR signalling; TIGIT signalling; PMID 1313846, 24987108

Ligand: sc:d189